MapMan bin: Cellular respiration > oxidative phosphorylation > NADH dehydrogenase complex > non-core modules > beta subcomplex > component NDUFB1
Species: Miscanthus sinensis
Database: MapMan bin assignment (PLAZA 5.0)
Identifier: 2.4.1.4.2.1
Parent bin: Cellular respiration > oxidative phosphorylation > NADH dehydrogenase complex > non-core modules > beta subcomplex

Genes assigned to this bin (2):
- Misin07G305700
- Misin13G111200
